MapMan bin: Protein translocation > chloroplast > inner envelope TIC translocation system > redox regulon complex
Species: Actinidia chinensis
Database: MapMan bin assignment (PLAZA 5.0)
Identifier: 23.1.3.5
Parent bin: Protein translocation > chloroplast > inner envelope TIC translocation system
Child terms with annotated genes: Protein translocation > chloroplast > inner envelope TIC translocation system > redox regulon complex > component Tic32 (2); Protein translocation > chloroplast > inner envelope TIC translocation system > redox regulon complex > component Tic55 (2); Protein translocation > chloroplast > inner envelope TIC translocation system > redox regulon complex > component Tic62 (2)

Protein translocation > chloroplast > inner envelope TIC translocation system > redox regulon complex > component Tic32 (2):
Actinidia14570, Actinidia34136

Protein translocation > chloroplast > inner envelope TIC translocation system > redox regulon complex > component Tic55 (2):
- Actinidia06455
- Actinidia22279

Protein translocation > chloroplast > inner envelope TIC translocation system > redox regulon complex > component Tic62 (2):
- Actinidia00495
- Actinidia12988
